Biotin biosynthesis in Methylorubrum populi BJ001

Class: Cofactor biosynthesis. Proteins placed by automatic annotation (unreviewed entries).

Sub-pathway: 7,8-diaminononanoate from 8-amino-7-oxononanoate (SAM route)
Step 1 of 1: adenosylmethionine--8-amino-7-oxononanoate transaminase (EC 2.6.1.62). Genes: bioA (Mpop_0776, B1Z7Y3)
  (8S)-8-amino-7-oxononanoate + S-adenosyl-L-methionine = S-adenosyl-4-methylsulfanyl-2-oxobutanoate + (7R,8S)-7,8-diammoniononanoate [RHEA:16861]

Sub-pathway: biotin from 7,8-diaminononanoate
Step 1 of 2: dethiobiotin synthase (EC 6.3.3.3). Genes: bioD (Mpop_2287, B1Z8C9)
  (7R,8S)-7,8-diammoniononanoate + CO2 + ATP = (4R,5S)-dethiobiotin + ADP + phosphate + 3 H(+) [RHEA:15805]
